Peptidoglycan recycling in Arenimonas oryziterrae DSM 21050 = YC6267

Class: Cell wall biogenesis. Proteins placed by automatic annotation (unreviewed entries).

Member: anhydro-N-acetylmuramic acid kinase (EC 2.7.1.170). Genes: anmK (N789_08540, A0A091AXJ5)
  1,6-anhydro-N-acetyl-beta-muramate + ATP + H2O = N-acetyl-D-muramate 6-phosphate + ADP + H(+) [RHEA:24952]
Member: UDP-N-acetylmuramate L-alanyl-gamma-D-glutamyl-meso-2,6-diaminoheptanedioate ligase (EC 6.3.2.45). Genes: mpl (N789_14000, A0A091BDL8)
  UDP-N-acetyl-alpha-D-muramate + L-alanyl-gamma-D-glutamyl-meso-2,6-diaminopimelate + ATP = UDP-N-acetyl-alpha-D-muramoyl-L-alanyl-gamma-D-glutamyl-meso-2,6-diaminopimelate + ADP + phosphate + H(+) [RHEA:29563]
Other members. Genes: nagZ (N789_04365, A0A091B9J3)
